Pathway: Other types of O-glycan biosynthesis - Neurospora tetrasperma
KEGG pathway nte00514
Organism: Neurospora tetrasperma (Eukaryotes > Fungi > Ascomycetes > Sordariomycetes)
Genes are placed on KEGG's reference pathway by orthology. The organism may not use every step.
Class: Metabolism > Glycan biosynthesis and metabolism

## Reactions
- Dolichyl phosphate D-mannose + [Protein]-L-serine <=> Dolichyl phosphate + G13027 (R07620, EC 2.4.1.109). Catalysed by dolichyl-phosphate-mannose-protein mannosyltransferase: NEUTE1DRAFT_105770 (NEUTE1DRAFT105770), NEUTE1DRAFT_122991 (NEUTE1DRAFT122991), NEUTE1DRAFT_70939 (NEUTE1DRAFT70939).
- GDP-D-mannose + G13027 <=> GDP + G10737 (R09300, EC 2.4.1.-). Catalysed by alpha 1,2-mannosyltransferase: NEUTE1DRAFT_116293 (NEUTE1DRAFT116293).
- GDP-D-mannose + G10737 <=> GDP + G10842 (R09301, EC 2.4.1.-). Catalysed by alpha 1,2-mannosyltransferase: NEUTE1DRAFT_116293.
